Lipoprotein biosynthesis (signal peptide cleavage) in Helicobacter anseris

Class: Protein modification. Proteins placed by automatic annotation (unreviewed entries).

Other members. Genes: lspA (CQA57_05140, A0A3D8J743)
